MapMan bin: Multi-process regulation > UPR (Unfolded Protein Response) signalling > IRE1-bZIP60 pathway > transcription factor (bZIP60)
Species: Oryza sativa ssp. indica
Database: MapMan bin assignment (PLAZA 5.0)
Identifier: 27.11.1.2
Parent bin: Multi-process regulation > UPR (Unfolded Protein Response) signalling > IRE1-bZIP60 pathway

Genes assigned to this bin (2):
- OsR498G0612970100.01
- OsR498G0714848100.01
